# Taurine and hypotaurine metabolism - Staphylococcus pseudintermedius HKU10-03
KEGG pathway ssd00430
Organism: Staphylococcus pseudintermedius HKU10-03 (Prokaryotes > Bacteria > Bacilli > Staphylococcus)
Projected from a reference pathway through KEGG orthologs, so not all of it need apply to this organism.
Class: Metabolism > Metabolism of other amino acids

[Phosphate acetyltransferase-acetate kinase pathway, acetyl-CoA => acetate (module M00579, complete in this genome)]
1. Acetyl-CoA <=> Acetyl phosphate. Acetyl-CoA + Orthophosphate <=> CoA + Acetyl phosphate (R00230, EC 2.3.1.8). Catalysed by phosphate acetyltransferase: SPSINT_0282.
2. Acetyl phosphate <=> Acetate. ATP + Acetate <=> ADP + Acetyl phosphate (R00315, EC 2.7.2.1). Catalysed by acetate kinase: SPSINT_1468.

[Further reactions]
* L-Glutamate => 2-Oxoglutarate. L-Glutamate + NAD+ + H2O <=> 2-Oxoglutarate + Ammonia + NADH + H+ (R00243, EC 1.4.1.2). Catalysed by glutamate dehydrogenase: SPSINT_0645.
* L-Alanine <=> Pyruvate. L-Alanine + NAD+ + H2O <=> Pyruvate + Ammonia + NADH + H+ (R00396, EC 1.4.1.1). Catalysed by alanine dehydrogenase: SPSINT_1466, SPSINT_2419.

[Modules complete in this genome]
* Phosphate acetyltransferase-acetate kinase pathway, acetyl-CoA => acetate (M00579)
